Galactose metabolism in Chlorobium ferrooxidans DSM 13031

Class: Carbohydrate metabolism. Proteins placed by automatic annotation (unreviewed entries).

Member: UDP-glucose 4-epimerase (EC 5.1.3.2). Genes: CferDRAFT_2027 (Q0YUL1)
  UDP-alpha-D-glucose = UDP-alpha-D-galactose [RHEA:22168]
